Limonene and pinene degradation in Mycolicibacterium canariasense
Subsystem of 228230.4 (emmamglass/ProbioticsAndWomensHealth), a genome-scale metabolic model of Mycolicibacterium canariasense. It holds 11 reactions and 52 genes.
The model file names no subsystems; reactions are grouped by the subsystem or pathway that their identifiers have in BiGG, VMH, KEGG or MetaCyc, so a group may be only a fragment of its pathway.
Identifiers like myn:MyAD_11340 are KEGG genes, often of other species, which seem to stand in for this genome's matching genes.

1. cis-2-Methyl-5-isopropylhexa-2,5-dienoyl-CoA hydro-lyase, EC 4.2.1.17
   cis-2-Methyl-5-isopropylhexa-2,5-dienoyl-CoA + H2O <-> 3-Hydroxy-2,6-dimethyl-5-methylene-heptanoyl-CoA  (cytosol)
   Genes: myn:MyAD_11340 or myv:G155_26220 or myv:G155_05695 or tsm:ASU32_18880 or mye:AB431_01850 or myv:G155_14235 or sphm:G432_06305 or mdx:BTO20_02570 or nog:GKE62_02780 or myn:MyAD_21195 or myn:MyAD_20760 or myn:MyAD_22515 or mdx:BTO20_07265 or sdf:ACG33_12435 or myn:MyAD_21190 or mva:Mvan_1272 or myn:MyAD_10210 or msm:MSMEG_5495 or myn:MyAD_06075 or myn:MyAD_19315 or cuh:BJN34_12490 or myn:MyAD_23665

2. trans-2-Methyl-5-isopropylhexa-2,5-dienoyl-CoA hydro-lyase, EC 4.2.1.17
   trans-2-Methyl-5-isopropylhexa-2,5-dienoyl-CoA + H2O <-> 3-Hydroxy-2,6-dimethyl-5-methylene-heptanoyl-CoA  (cytosol)
   Genes: myn:MyAD_11340 or myv:G155_26220 or myv:G155_05695 or tsm:ASU32_18880 or mye:AB431_01850 or myv:G155_14235 or sphm:G432_06305 or mdx:BTO20_02570 or nog:GKE62_02780 or myn:MyAD_21195 or myn:MyAD_20760 or myn:MyAD_22515 or mdx:BTO20_07265 or sdf:ACG33_12435 or myn:MyAD_21190 or mva:Mvan_1272 or myn:MyAD_10210 or msm:MSMEG_5495 or myn:MyAD_06075 or myn:MyAD_19315 or cuh:BJN34_12490 or myn:MyAD_23665

3. limonene-1,2-epoxide hydrolase, EC 3.3.2.8
   (1R,2R,4S)-1-methyl-4-(prop-1-en-2-yl)cyclohexane-1,2-diol -> (4S)-Limonene-1,2-epoxide + H2O  (cytosol)
   Genes: myn:MyAD_11585 or nfr:ERS450000_05723 or blas:BSY18_2455

4. limonene-1,2-epoxide hydrolase, EC 3.3.2.8
   Limonene-1,2-diol -> Limonene oxide + H2O  (cytosol)
   Genes: myn:MyAD_11585 or nfr:ERS450000_05723 or blas:BSY18_2455

5. 4-isopropenyl-7-methyloxepan-2-one lactonohydrolase, EC 3.1.1.83
   (4S,7R)-4-Isopropenyl-7-methyl-2-oxo-oxepanone + H2O -> (3S)-6-Hydroxy-3-isopropenyl-heptanoate + H+  (cytosol)
   Genes: myn:MyAD_22035 or slv:SLIV_20695 or mcht:MCHIJ_02000 or mid:MIP_04719 or lmoi:VV02_16325 or kphy:AOZ06_24390 or age:AA314_00828 or rhz:RHPLAN_03320 or brc:BCCGELA001_30945 or myv:G155_10735 or lmoi:VV02_08280 or mter:4434518_03885 or cai:Caci_2071

6. limonene,NADPH:oxygen oxidoreductase, EC 1.14.13.107
   (+)-Limonene + NADPH + O2 + H+ -> H2O + NADP + Limonene oxide  (cytosol)
   Genes: sct:SCAT_0119 or sacg:FDZ84_00685 or rha:RHA1_ro09085 or sphj:BSL82_10485 or paut:Pdca_37180

7. (S)-limonene,NADH:oxygen oxidoreductase, EC 1.14.13.107
   Limonene + NADH + O2 + H+ -> (4S)-Limonene-1,2-epoxide + H2O + NAD  (cytosol)
   Genes: sct:SCAT_0119 or sacg:FDZ84_00685 or rha:RHA1_ro09085 or sphj:BSL82_10485 or paut:Pdca_37180

8. Limonene 1,2-Monooxygenase, EC 1.14.13.107
   NADH + O2 + H+ + (+)-Limonene -> H2O + NAD + Limonene oxide  (cytosol)
   Genes: sct:SCAT_0119 or sacg:FDZ84_00685 or rha:RHA1_ro09085 or sphj:BSL82_10485 or paut:Pdca_37180

9. (S)-limonene,NADPH:oxygen oxidoreductase, EC 1.14.13.107
   NADPH + O2 + H+ + Limonene -> H2O + NADP + (4S)-Limonene-1,2-epoxide  (cytosol)
   Genes: sct:SCAT_0119 or sacg:FDZ84_00685 or rha:RHA1_ro09085 or sphj:BSL82_10485 or paut:Pdca_37180

10. Perillyl-alcohol:NAD+ oxidoreductase, EC 1.1.1.144
   Perillyl alcohol + NAD <-> Perillaldehyde + NADH + H+  (cytosol)
   Genes: ag:AAC25032

11. Aldehyde:NAD+ oxidoreductase, EC 1.2.1.3
   H2O + NAD + Perillaldehyde <-> Perillic acid + NADH + 2 H+  (cytosol)
   Genes: myn:MyAD_01765 or mdx:BTO20_32230 or myv:G155_01350 or aab:A4R43_30060 or mrh:MycrhN_0463 or myn:MyAD_23385 or cnc:CNE_BB1p05400 or sld:T261_0279